RNA processing > mRNA silencing > miRNA pathway > miRNA uridylation and cytidylation > uridylyltransferase (URT1)
Populus trichocarpa, MapMan bin assignment (PLAZA 5.0)

Identifier: 16.9.2.9.2
Parent bin: RNA processing > mRNA silencing > miRNA pathway > miRNA uridylation and cytidylation

Genes assigned to this bin (2):
- LOC18105212 (UTP:RNA uridylyltransferase 1)
- LOC7494023 (UTP:RNA uridylyltransferase 1)
